Organism: Gluconobacter oxydans 621H. Proteins placed by automatic annotation (unreviewed entries).

Member: molybdopterin synthase (EC 2.8.1.12). Genes: GOX0443 (Q5FTS0)
  2 [molybdopterin-synthase sulfur-carrier protein]-C-terminal-Gly-aminoethanethioate + cyclic pyranopterin phosphate + H2O = molybdopterin + 2 [molybdopterin-synthase sulfur-carrier protein]-C-terminal Gly-Gly + 2 H(+) [RHEA:26333]
Member: molybdopterin molybdotransferase (EC 2.10.1.1). Genes: GOX0447 (Q5FTR6)
  adenylyl-molybdopterin + molybdate = Mo-molybdopterin + AMP + H(+) [RHEA:35047]
Member: GTP 3',8-cyclase (EC 4.1.99.22). Genes: moaA (GOX0446, Q5FTR7)
  GTP + AH2 + S-adenosyl-L-methionine = (8S)-3',8-cyclo-7,8-dihydroguanosine 5'-triphosphate + 5'-deoxyadenosine + L-methionine + A + H(+) [RHEA:49576]
Member: cyclic pyranopterin monophosphate synthase (EC 4.6.1.17). Genes: GOX0445 (Q5FTR8)
  (8S)-3',8-cyclo-7,8-dihydroguanosine 5'-triphosphate = cyclic pyranopterin phosphate + diphosphate [RHEA:49580]

Pathway: molybdopterin biosynthesis (cofactor biosynthesis) in Gluconobacter oxydans 621H.
